Thiamine metabolism - Rhodoferax lithotrophicus
KEGG pathway rlh00730
Organism: Rhodoferax lithotrophicus (Prokaryotes > Bacteria > Betaproteobacteria > Rhodoferax)
The steps and any description are KEGG's general ones. This genome's genes are matched to them by orthology.
Only part of this genome's gene assignments is listed here.
Class: Metabolism > Metabolism of cofactors and vitamins

Reactions
- D-Glyceraldehyde 3-phosphate + Pyruvate => 1-Deoxy-D-xylulose 5-phosphate. Pyruvate + D-Glyceraldehyde 3-phosphate <=> 1-Deoxy-D-xylulose 5-phosphate + CO2 (R05636, EC 2.2.1.7). Catalysed by 1-deoxy-D-xylulose-5-phosphate synthase: MIZ03_1855.
